Target: Ercc4l1
Organism: Rattus norvegicus (translated from human by orthology)
Evidence: text mining, prediction, high-throughput screens or automatic expansion of pathway diagrams; not curated as such by hand
Identifier: A0A0G2K855

Text-mined or predicted regulation:
Transcription factors without a cited paper, each regulates transcription of Ercc4l1: A0A8I5ZMQ8 [ENCODE-proximal, PAZAR, DoRothEA confidence D]; A6IHU9, Mitf [JASPAR, PAZAR, DoRothEA confidence C]; Egr1, Ets1, Foxa1, Gata3, Hnf4a, Runx1, Tfap2c [PAZAR, DoRothEA confidence D]; Hnf4g, Rad21 [ENCODE-proximal]; Rfx1 [ReMap, DoRothEA confidence D]